# Peptidoglycan biosynthesis - Proteiniphilum propionicum
KEGG pathway proj00550
Organism: Proteiniphilum propionicum (Prokaryotes > Bacteria > Bacteroidota > Proteiniphilum)
Projected from a reference pathway through KEGG orthologs, so not all of it need apply to this organism.
Only part of this genome's gene assignments is listed here.
Class: Metabolism > Glycan biosynthesis and metabolism

## Reactions
UDP-N-acetyl-alpha-D-glucosamine => UDP-N-acetyl-3-(1-carboxyvinyl)-D-glucosamine. Phosphoenolpyruvate + UDP-N-acetyl-alpha-D-glucosamine <=> UDP-N-acetyl-3-(1-carboxyvinyl)-D-glucosamine + Orthophosphate (R00660, EC 2.5.1.7). Catalysed by UDP-N-acetylglucosamine 1-carboxyvinyltransferase: murA (KDN43_08785).
UDP-N-acetyl-3-(1-carboxyvinyl)-D-glucosamine => UDP-N-acetylmuramate. UDP-N-acetylmuramate + NAD+ <=> UDP-N-acetyl-3-(1-carboxyvinyl)-D-glucosamine + NADH + H+ (R03191, EC 1.3.1.98). Catalysed by UDP-N-acetylmuramate dehydrogenase: murB (KDN43_08790).
UDP-N-acetylmuramoyl-L-alanine => UDP-N-acetylmuramoyl-L-alanyl-D-glutamate. ATP + UDP-N-acetylmuramoyl-L-alanine + D-Glutamate <=> ADP + Orthophosphate + UDP-N-acetylmuramoyl-L-alanyl-D-glutamate (R02783, EC 6.3.2.9). Catalysed by UDP-N-acetylmuramoylalanine--D-glutamate ligase: murD (KDN43_00515).
UDPMurNAc(oyl-L-Ala-D-gamma-Glu-L-Lys-D-Ala-D-Ala) + di-trans,poly-cis-Undecaprenyl phosphate => MurAc(oyl-L-Ala-D-gamma-Glu-L-Lys-D-Ala-D-Ala)-diphospho-undecaprenol. UDPMurNAc(oyl-L-Ala-D-gamma-Glu-L-Lys-D-Ala-D-Ala) + di-trans,poly-cis-Undecaprenyl phosphate <=> UMP + MurAc(oyl-L-Ala-D-gamma-Glu-L-Lys-D-Ala-D-Ala)-diphospho-undecaprenol (R05629, EC 2.7.8.13). Catalysed by phospho-N-acetylmuramoyl-pentapeptide-transferase: mraY (KDN43_00520).
MurAc(oyl-L-Ala-D-gamma-Glu-L-Lys-D-Ala-D-Ala)-diphospho-undecaprenol => Undecaprenyl-diphospho-N-acetylmuramoyl-(N-acetylglucosamine)-L-alanyl-gamma-D-glutamyl-L-lysyl-D-alanyl-D-alanine. MurAc(oyl-L-Ala-D-gamma-Glu-L-Lys-D-Ala-D-Ala)-diphospho-undecaprenol + UDP-N-acetyl-alpha-D-glucosamine <=> Undecaprenyl-diphospho-N-acetylmuramoyl-(N-acetylglucosamine)-L-alanyl-gamma-D-glutamyl-L-lysyl-D-alanyl-D-alanine + UDP (R05662, EC 2.4.1.227). Catalysed by UDP-N-acetylglucosamine--N-acetylmuramyl-(pentapeptide) pyrophosphoryl-undecaprenol N-acetylglucosamine transferase: murG (KDN43_00505).
UDP-N-acetylmuramoyl-L-alanyl-D-glutamyl-6-carboxy-L-lysyl-D-alanyl-D-alanine + di-trans,poly-cis-Undecaprenyl phosphate => Undecaprenyl-diphospho-N-acetylmuramoyl-L-alanyl-D-glutamyl-meso-2,6-diaminopimeloyl-D-alanyl-D-alanine. UDP-N-acetylmuramoyl-L-alanyl-D-glutamyl-6-carboxy-L-lysyl-D-alanyl-D-alanine + di-trans,poly-cis-Undecaprenyl phosphate <=> UMP + Undecaprenyl-diphospho-N-acetylmuramoyl-L-alanyl-D-glutamyl-meso-2,6-diaminopimeloyl-D-alanyl-D-alanine (R05630, EC 2.7.8.13). Catalysed by phospho-N-acetylmuramoyl-pentapeptide-transferase: mraY.
Undecaprenyl-diphospho-N-acetylmuramoyl-L-alanyl-D-glutamyl-meso-2,6-diaminopimeloyl-D-alanyl-D-alanine => Undecaprenyl-diphospho-N-acetylmuramoyl-(N-acetylglucosamine)-L-alanyl-D-glutamyl-meso-2,6-diaminopimeloyl-D-alanyl-D-alanine. Undecaprenyl-diphospho-N-acetylmuramoyl-L-alanyl-D-glutamyl-meso-2,6-diaminopimeloyl-D-alanyl-D-alanine + UDP-N-acetyl-alpha-D-glucosamine <=> Undecaprenyl-diphospho-N-acetylmuramoyl-(N-acetylglucosamine)-L-alanyl-D-glutamyl-meso-2,6-diaminopimeloyl-D-alanyl-D-alanine + UDP (R05032, EC 2.4.1.227). Catalysed by UDP-N-acetylglucosamine--N-acetylmuramyl-(pentapeptide) pyrophosphoryl-undecaprenol N-acetylglucosamine transferase: murG.
UDP-N-acetyl-3-(1-carboxyvinyl)-D-glucosamine => UDP-N-acetylmuramate. UDP-N-acetylmuramate + NADP+ <=> UDP-N-acetyl-3-(1-carboxyvinyl)-D-glucosamine + NADPH + H+ (R03192, EC 1.3.1.98). Catalysed by UDP-N-acetylmuramate dehydrogenase: murB.
D-Alanine <=> D-Alanyl-D-alanine. ATP + 2 D-Alanine <=> ADP + Orthophosphate + D-Alanyl-D-alanine (R01150, EC 6.3.2.4). Catalysed by D-alanine-D-alanine ligase: KDN43_14500.

## Other genes on the map
mtgA (KDN43_09850): peptidoglycan glycosyltransferase [K03814; EC 2.4.99.28]
mrdA (KDN43_09830): penicillin-binding protein 2 [K05515; EC 3.4.16.4]
KDN43_09835: rod shape-determining protein RodA [K05837; EC 2.4.99.28]
